Carbohydrate-active enzymes of one genome, by CAZy family (locus or protein name [GenBank protein]).
Glycoside Hydrolases (GH) in 11 proteins; GlycosylTransferases (GT) in 33 proteins; Carbohydrate Esterases (CE) in 1 proteins; Carbohydrate-Binding Modules (CBM) in 2 proteins

GH1 (1): ACLUU4_10300 [XNN10655.1]
GH13 (3): ACLUU4_08425 [XNN10306.1]; ACLUU4_08420 [XNN10305.1]; ACLUU4_04030 [XNN11496.1]
GH23 (2): ACLUU4_04520 [XNN11589.1]; ACLUU4_00345 [XNN10815.1]
GH24 (1): ACLUU4_06590 [XNN09953.1]
GH25 (1): ACLUU4_00950 [XNN10929.1]
GH32 (1): ACLUU4_07880 [XNN10200.1]
GH76 (1): ACLUU4_03780 [XNN11448.1]
GHnc+CBM50 (1): ACLUU4_02525 [XNN11220.1]
GT1 (3): ACLUU4_02670 (fragment) [XNN11248.1]; ACLUU4_02665 (PssD) (fragment) [XNN11247.1]; ACLUU4_05105 (fragment) [XNN11701.1]
GT2 (12): ACLUU4_05540 [XNN09759.1]; ACLUU4_09180 [XNN10452.1]; ACLUU4_02840 [XNN11280.1]; ACLUU4_05550 [XNN09761.1]; ACLUU4_06225 [XNN09890.1]; ACLUU4_05570 [XNN09765.1]; ACLUU4_00010 [XNN10753.1]; ACLUU4_02900 [XNN11290.1]; ACLUU4_02785 [XNN11269.1]; ACLUU4_05575 [XNN09766.1]; ACLUU4_02650 [XNN11244.1]; ACLUU4_02830 [XNN11278.1]
GT2+GT2 (1): ACLUU4_01450 [XNN11021.1]
GT4 (7): ACLUU4_05610 (PelF) [XNN09773.1]; ACLUU4_08260 [XNN10273.1]; ACLUU4_02790 [XNN11270.1]; ACLUU4_02780 [XNN11268.1]; ACLUU4_02800 [XNN11272.1]; ACLUU4_02395 [XNN11195.1]; ACLUU4_10615 [XNN10717.1]
GT25 (1): ACLUU4_02915 [XNN11293.1]
GT28 (1): ACLUU4_01655 (MurG) [XNN11058.1]
GT39 (1): ACLUU4_02935 [XNN11754.1]
GT51 (1): ACLUU4_07210 [XNN10073.1]
GT87 (3): ACLUU4_04490 [XNN11583.1]; ACLUU4_04190 [XNN11525.1]; ACLUU4_03905 [XNN11471.1]
GT119 (2): ACLUU4_05010 [XNN11685.1]; ACLUU4_01660 [XNN11059.1]
GTnc (1): ACLUU4_02835 [XNN11279.1]
CE14 (1): ACLUU4_03025 (McA) [XNN11313.1]
CBM50 (1): ACLUU4_09130 [XNN10442.1]

Together, these records describe Rothia dentocariosa SOSUI019.